L-isoleucine biosynthesis in Fructobacillus pseudoficulneus

Class: Amino-acid biosynthesis. Proteins placed by automatic annotation (unreviewed entries).

Sub-pathway: L-isoleucine from 2-oxobutanoate
Step 4 of 4: branched-chain-amino-acid transaminase (EC 2.6.1.42). Genes: FPFC_011530 (A0A3F3H6X3)
  L-leucine + 2-oxoglutarate = 4-methyl-2-oxopentanoate + L-glutamate [RHEA:18321]
  L-isoleucine + 2-oxoglutarate = (S)-3-methyl-2-oxopentanoate + L-glutamate [RHEA:24801]
  L-valine + 2-oxoglutarate = 3-methyl-2-oxobutanoate + L-glutamate [RHEA:24813]
